Thiamine diphosphate biosynthesis in Verminephrobacter eiseniae EF01-2

Class: Cofactor biosynthesis. Proteins placed by automatic annotation (unreviewed entries).

Sub-pathway: thiamine diphosphate from thiamine phosphate
Step 1 of 1: thiamine-phosphate kinase (EC 2.7.4.16). Genes: thiL (Veis_0583, A1WFF9)
  thiamine phosphate + ATP = thiamine diphosphate + ADP [RHEA:15913]

Not placed at a step:
Member: D-amino-acid oxidase (EC 1.4.3.3). Genes: Veis_4314 (A1WQW0)
  a D-alpha-amino acid + O2 + H2O = a 2-oxocarboxylate + H2O2 + NH4(+) [RHEA:21816]
Member: phosphomethylpyrimidine synthase (EC 4.1.99.17). Genes: thiC (Veis_1523, A1WI26)
  5-amino-1-(5-phospho-beta-D-ribosyl)imidazole + S-adenosyl-L-methionine = 4-amino-2-methyl-5-(phosphooxymethyl)pyrimidine + CO + 5'-deoxyadenosine + formate + L-methionine + 3 H(+) [RHEA:24840]
Member: thiazole synthase (EC 2.8.1.10). Genes: thiG (Veis_4312, A1WQV8)
  [ThiS sulfur-carrier protein]-C-terminal-Gly-aminoethanethioate + 2-iminoacetate + 1-deoxy-D-xylulose 5-phosphate = [ThiS sulfur-carrier protein]-C-terminal Gly-Gly + 2-[(2R,5Z)-2-carboxy-4-methylthiazol-5(2H)-ylidene]ethyl phosphate + 2 H2O + H(+) [RHEA:26297]
Other members. Genes: Veis_3023 (A1WM99), Veis_4315 (A1WQW1)
